NAD metabolism in Cetobacterium somerae ATCC BAA 47401
Subsystem of AGORA2 Cetobacterium somerae ATCC BAA 47401, a genome-scale metabolic model of Cetobacterium somerae ATCC BAA 47401, version 2.01. It holds 16 reactions and 16 genes.

1. L-aspartate oxidase (ASPO1), EC 1.4.3.16
   L-aspartate + H2O + O2 -> Hydrogen peroxide + Ammonium + Oxaloacetate  (cytosol)
   Genes: g.209858.CDS.609

2. L-aspartate oxidase (ASPO6), EC 1.4.3.16
   L-aspartate + O2 -> Hydrogen peroxide + H+ + Iminoaspartate  (cytosol)
   Genes: g.209858.CDS.609

3. NAD Kinase (NADK), EC 2.7.1.23
   ATP + NAD+ -> ADP + H+ + NADP+  (cytosol)
   Genes: g.209858.CDS.1604

4. NAD kinase (dTTP) (NADK2), EC 2.7.1.23
   dTTP + NAD+ -> dTDP + H+ + NADP+  (cytosol)
   Genes: g.209858.CDS.1604

5. nicotinamide-nucleotide adenylyltransferase (NMNAT), EC 2.7.7.1, 2.7.7.18
   ATP + H+ + NMN -> NAD+ + Diphosphate  (cytosol)
   Genes: g.209858.CDS.612

6. NMN phosphatase (NMNPH), EC 3.1.3.2
   ADP + H+ + NMN -> ATP + N-Ribosylnicotinamide  (cytosol)
   Genes: g.209858.CDS.2011

7. Purine-Nucleoside Phosphorylase (PNP), EC 2.4.2.-, 2.4.2.1
   phosphate + N-Ribosylnicotinamide <-> H+ + Nicotinamide + alpha-D-Ribose 1-phosphate  (cytosol)
   Genes: g.209858.CDS.2020 or g.209858.CDS.2617

8. nicotinamidase (NNAM), EC 3.5.1.19
   H2O + Nicotinamide -> Nicotinate + Ammonium  (cytosol)
   Genes: g.209858.CDS.914

9. NAPRTase (NAPRT), EC 2.4.2.11
   H+ + Nicotinate + 5-Phospho-alpha-D-ribose 1-diphosphate -> Nicotinate D-ribonucleotide + Diphosphate  (cytosol)
   Genes: g.209858.CDS.649

10. Nicotinate-Nucleotide Adenylyltransferase (NNATr), EC 2.7.7.1, 2.7.7.18
   ATP + H+ + Nicotinate D-ribonucleotide -> Deamino-NAD+ + Diphosphate  (cytosol)
   Genes: g.209858.CDS.612 or g.209858.CDS.612

11. NAD synthase (nh3) (NADS1), EC 6.3.1.5, 6.3.5.1
   ATP + Deamino-NAD+ + Ammonium -> AMP + H+ + NAD+ + Diphosphate  (cytosol)
   Genes: g.209858.CDS.827

12. NAD Synthase (Glutamine-Hydrolysing) (NADS2), EC 6.3.5.1
   ATP + Deamino-NAD+ + L-glutamine + H2O -> AMP + L-glutamate + H+ + NAD+ + Diphosphate  (cytosol)
   Genes: g.209858.CDS.1785

13. Nicotinate-nucleotide dimethylbenzimidazole phosphoribosyltransferase (NNDMBRT), EC 2.4.2.21
   5,6-Dimethylbenzimidazole + Nicotinate D-ribonucleotide -> N1-(5-Phospho-alpha-D-ribosyl)-5,6-dimethylbenzimidazole + H+ + Nicotinate  (cytosol)
   Genes: g.209858.CDS.1963

14. nucleotide phosphatase (NP1_r), EC 2.4.2.1
   H+ + Nicotinate + alpha-D-Ribose 1-phosphate <-> Nicotinate D-ribonucleoside + phosphate  (cytosol)
   Genes: g.209858.CDS.2617 or g.209858.CDS.2020

15. Nicotinate D-Ribonucleotide Phosphohydrolase (NT5C), EC 3.1.3.-, 3.1.3.5
   H2O + Nicotinate D-ribonucleotide -> Nicotinate D-ribonucleoside + phosphate  (cytosol)
   Genes: g.209858.CDS.944 or g.209858.CDS.2095 or g.209858.CDS.631 or g.209858.CDS.2090

16. Nicotinate-Nucleotide Diphosphorylase (Carboxylating) (NNDPR), EC 2.4.2.19
   2 H+ + 5-Phospho-alpha-D-ribose 1-diphosphate + quinolinate(2-) -> CO2 + Nicotinate D-ribonucleotide + Diphosphate  (cytosol)
   Genes: g.209858.CDS.344

Genes: g.209858.CDS.609, g.209858.CDS.1604, g.209858.CDS.827, g.209858.CDS.1785, g.209858.CDS.649, g.209858.CDS.612, g.209858.CDS.2011, g.209858.CDS.914, g.209858.CDS.1963, g.209858.CDS.344, g.209858.CDS.2617, g.209858.CDS.2020, g.209858.CDS.944, g.209858.CDS.2095, g.209858.CDS.631, g.209858.CDS.2090